One subsystem of EMBL GEMs Kiloniella laminariae DSM 19542, a genome-scale metabolic model of Kiloniella laminariae DSM 19542: 6 reactions and 6 genes.
The model file names no subsystems; reactions are grouped by the subsystem or pathway that their identifiers have in BiGG, VMH, KEGG or MetaCyc, so a group may be only a fragment of its pathway.

- H2O + 3'-AMP -> Adenosine + Phosphate in the cytosol. 3  nucleotidase  3  AMP (EC 3.1.3.6), encoded by WP_020593326.1.
- H2O + 3'-UMP -> Phosphate + Uridine in the cytosol. 3  nucleotidase  3  UMP (EC 3.1.3.6), encoded by WP_020593326.1.
- H2O + 3'-cmp -> Cytidine + Phosphate in the cytosol. 3  nucleotidase  3  cMP (EC 3.1.3.6), encoded by WP_020593326.1.
- H2O + 3'-GMP -> Guanosine + Phosphate in the cytosol. 3  nucleotidase  guanosine 3  phosphate (EC 3.1.3.6), encoded by WP_020593326.1.
- ATP + N2-Formyl-N1-(5-phospho-D-ribosyl)glycinamide + L-Glutamine + H2O -> ADP + 2-(Formamido)-N1-(5-phospho-D-ribosyl)acetamidine + L-Glutamate + 2 H+ + Phosphate in the cytosol. Phosphoribosylformylglycinamidine synthase (EC 6.3.5.3), encoded by WP_020591978.1 and WP_020591979.1 and WP_020591980.1.
- 2 H2O + O2 + Urate -> Allantoin + CO2 + Hydrogen peroxide in the cytosol. Uricase (EC 1.7.3.3), encoded by WP_020593441.1 or WP_020593445.1.

Subsystem: Nucleotides and nucleic acids